A KEGG organism pathway
Organism: Bactrocera oleae (olive fruit fly) (Eukaryotes > Animals > Insects > Diptera)
Derived from the reference map by orthology, which does not show that the pathway is active here.

Genes:
* Abca3 (106614265): phospholipid-transporting ATPase ABCA3 isoform X1 [K05643]
* 106615235: phospholipid-transporting ATPase ABCA3 [K05643]
* 106615237: phospholipid-transporting ATPase ABCA3 [K05643]
* Eato (106625206): ATP-binding cassette sub-family
* 106624860: mitochondrial potassium channel ATP-binding subunit [K05655]
* 106614230: ATP-binding cassette sub-family [K05657]
* Mdr65 (106621511): multidrug resistance protein homolog 65 [K05658; EC 7.6.2.2]
* Mdr50 (106626912): ATP-dependent translocase ABCB1 [K05658; EC 7.6.2.2]
* Hmt-1 (106622968): ATP-binding cassette sub-family [K05661]
* ABCB7 (106619243): iron-sulfur clusters transporter ABCB7, mitochondrial isoform X1 [K05662]
* MRP (106615284): multidrug resistance-associated protein 1 isoform X3 [K05665; EC 7.6.2.3]

This pathway is ABC transporters - Bactrocera oleae (olive fruit fly).
KEGG pathway bod02010
Class: Environmental Information Processing > Membrane transport

The ATP-binding cassette (ABC) transporters form one of the largest known protein families, and are widespread in bacteria, archaea, and eukaryotes. They couple ATP hydrolysis to active transport of a wide variety of substrates such as ions, sugars, lipids, sterols, peptides, proteins, and drugs. The structure of a prokaryotic ABC transporter usually consists of three components; typically two integral membrane proteins each having six transmembrane segments, two peripheral proteins that bind and hydrolyze ATP, and a periplasmic (or lipoprotein) substrate-binding protein. Many of the genes for the three components form operons as in fact observed in many bacterial and archaeal genomes. On the other hand, in a typical eukaryotic ABC transporter, the membrane spanning protein and the ATP-binding protein are fused, forming a multi-domain protein with the membrane-spanning domain (MSD) and the nucleotide-binding domain (NBD).
